L-lysine degradation via saccharopine pathway in Hymenobacter fodinae

Class: Amino-acid degradation. Proteins placed by automatic annotation (unreviewed entries).

Sub-pathway: glutaryl-CoA from L-lysine
Step 6 of 6: dihydrolipoyllysine-residue succinyltransferase (EC 2.3.1.61). Genes: odhB (EU556_02425, A0A4Z0PDA8)
  N(6)-[(R)-dihydrolipoyl]-L-lysyl-[protein] + succinyl-CoA = N(6)-[(R)-S(8)-succinyldihydrolipoyl]-L-lysyl-[protein] + CoA [RHEA:15213]
